# Protein modification > glycosylation > N-linked glycosylation > dolichol-phosphate-linked oligosaccharide precursor assembly > alpha-1,3-glucosyltransferase (ALG8)

Organism: Avicennia marina
Source: MapMan bin assignment (PLAZA 5.0)

Genes assigned to this bin (1):
- MSTRG.4959

Identifier: 18.1.1.4.10
Parent bin: Protein modification > glycosylation > N-linked glycosylation > dolichol-phosphate-linked oligosaccharide precursor assembly
